# Phytohormone action > auxin > transport > polar auxin transport

Organism: Lolium perenne
Source: MapMan bin assignment (PLAZA 5.0)

Phytohormone action > auxin > transport > polar auxin transport > auxin transporter (PIN) (17):
V3.Lp_chr1_0G19054, V3.Lp_chr1_0G19914, V3.Lp_chr2_0G5444, V3.Lp_chr2_0G5456, V3.Lp_chr3_0G13772, V3.Lp_chr3_0G18712, V3.Lp_chr3_0G22534, V3.Lp_chr4_0G12958, V3.Lp_chr5_0G16074, V3.Lp_chr5_0G16090, V3.Lp_chr5_0G2588, V3.Lp_chr5_0G830, V3.Lp_chr6_0G15406, V3.Lp_chr6_0G15784, V3.Lp_chr6_0G16078, V3.Lp_chr7_0.1G11636, V3.Lp_chr7_0.1G2384

Phytohormone action > auxin > transport > polar auxin transport > regulatory kinase (PINOID) (2):
V3.Lp_chr4_0G9126 V3.Lp_chr5_0G2484

Phytohormone action > auxin > transport > polar auxin transport > regulatory protein (BIG) (1):
- V3.Lp_chr5_0G10224

Identifier: 11.2.4.1
Parent bin: Phytohormone action > auxin > transport
Child terms with annotated genes: Phytohormone action > auxin > transport > polar auxin transport > auxin transporter (PIN) (17); Phytohormone action > auxin > transport > polar auxin transport > regulatory kinase (PINOID) (2); Phytohormone action > auxin > transport > polar auxin transport > regulatory protein (BIG) (1)
